AGORA2 Bacteroides fluxus YIT 12057: Folate metabolism
Organism: Bacteroides fluxus YIT 12057
33 reactions and 32 genes.

1. 4-amino-4-deoxychorismate synthase (ADCS), EC 2.6.1.85
   chorismate + L-glutamine => 4-amino-4-deoxychorismate + L-glutamate  (cytosol)
   Genes: 763034.3.1371_22.peg or 763034.3.3307_21.peg

2. 4-aminobenzoate synthase (ADCL), EC 4.1.3.38
   4-amino-4-deoxychorismate => 4-Aminobenzoate + H+ + Pyruvate  (cytosol)
   Genes: 763034.3.1370.peg

3. dihydropteroate synthase (DHPS), EC 2.5.1.15
   2-Amino-4-hydroxy-6-hydroxymethyl-7,8-dihydropteridine + 4-Aminobenzoate => Dihydropteroate + H2O  (cytosol)
   Genes: g.3281.peg.2660

4. dihydrofolate synthase (DHFS), EC 6.3.2.12
   ATP + Dihydropteroate + L-glutamate => ADP + 7,8-Dihydrofolate + H+ + phosphate  (cytosol)
   Genes: 763034.3.899_11_19.peg

5. dihydrofolate reductase (DHFOR2), EC 1.5.1.3
   7,8-Dihydrofolate + NADP+ <=> Folate + NADPH  (cytosol)
   Genes: g.3281.peg.994

6. Dihydrofolate Reductase (DHFR), EC 1.5.1.3
   7,8-Dihydrofolate + H+ + NADPH <=> NADP+ + 5,6,7,8-Tetrahydrofolate  (cytosol)
   Genes: 763034.3.1115_12.peg

7. Folylpolyglutamate Synthetase (FPGS), EC 6.3.2.17
   ATP + 4 L-glutamate + 5,6,7,8-Tetrahydrofolate => pentaglutamyl folate (THF) + ADP + 3 H2O + H+ + phosphate  (cytosol)
   Genes: 763034.3.peg.899

8. TetrahydrofolateL-glutamate gamma-ligase (ADP-forming) (FPGS_tm), EC 6.3.2.17
   ATP + L-glutamate + 5,6,7,8-Tetrahydrofolate => ADP + H+ + phosphate + Tetrahydrofolyl-[Glu](2)  (cytosol)
   Genes: 763034.3.899_11_19.peg

9. Formate-Tetrahydrofolate Ligase (FTHFL), EC 6.3.2.17
   ATP + Formate + 5,6,7,8-Tetrahydrofolate => 10-Formyltetrahydrofolate + ADP + phosphate  (cytosol)
   Genes: g.3281.peg.1500

10. Folylpolyglutamate Synthetase (10Fthf) (FPGS7), EC 6.3.2.17
   10-Formyltetrahydrofolate + ATP + 4 L-glutamate => 10-formyltetrahydrofolate-[Glu](5) + ADP + 3 H2O + H+ + phosphate  (cytosol)
   Genes: g.3281.peg.3056 and g.3281.peg.3056

11. formyltetrahydrofolate deformylase (FTHFD), EC 3.5.1.10
   10-Formyltetrahydrofolate + H2O => Formate + H+ + 5,6,7,8-Tetrahydrofolate  (cytosol)
   Genes: g.3281.peg.3653

12. Glutamate formiminotransferase (EC 2.1.2.5) @ Glutamate formyltransferase (GLUFORT)
   5-Formiminotetrahydrofolate + L-glutamate <=> N-Formimidoyl-L-glutamate + H+ + 5,6,7,8-Tetrahydrofolate  (cytosol)
   Genes: g.3281.peg.375 or g.3281.peg.246

13. Glycine Cleavage System (GLYCL), EC 2.1.2.10
   Glycine + NAD+ + 5,6,7,8-Tetrahydrofolate => CO2 + 5,10-Methylenetetrahydrofolate + NADH + Ammonium  (cytosol)
   Genes: g.3281.peg.2583

14. methylenetetrahydrofolate reductase NADPH2 (METFR), EC 1.5.1.20
   5-Methyltetrahydrofolate + NADP+ <=> 2 H+ + 5,10-Methylenetetrahydrofolate + NADPH  (cytosol)
   Genes: g.3281.peg.733

15. Methylenetetrahydrofolate Dehydrogenase (NADP) (MTHFD), EC 1.5.1.5
   5,10-Methylenetetrahydrofolate + NADP+ <=> 5,10-Methenyltetrahydrofolate + NADPH  (cytosol)
   Genes: g.3281.peg.688 and g.3281.peg.688

16. aminomethyltransferase (FOMETR)
   5-formyltetrahydrofolate(2-) + H+ <=> H2O + 5,10-Methenyltetrahydrofolate  (cytosol)
   Genes: g.3281.peg.2583

17. Formiminotetrahydrofolate Cyclodeaminase (Ec 4.3.1.4) (FORTHFC), EC 3.2.1.18
   5-Formiminotetrahydrofolate + 2 H+ <=> 5,10-Methenyltetrahydrofolate + Ammonium  (cytosol)
   Genes: g.3281.peg.18

18. Methenyltetrahydrofolate Cyclohydrolase (MTHFC), EC 3.5.4.9
   H2O + 5,10-Methenyltetrahydrofolate <=> 10-Formyltetrahydrofolate + H+  (cytosol)
   Genes: g.3281.peg.1500 or (g.3281.peg.688 and g.3281.peg.688)

19. dihydropteroate synthase (DHPS2), EC 2.5.1.15
   4-Aminobenzoate + 6-hydroxymethyl-dihydropterin pyrophosphate => Dihydropteroate + Diphosphate  (cytosol)
   Genes: 763034.3.peg.3022

20. dihydropteroate synthase (FOLD3), EC 2.5.1.15
   2-Amino-4-hydroxy-6-hydroxymethyl-7,8-dihydropteridine diphosphate + 4-Aminobenzoate => Dihydropteroate + Diphosphate  (cytosol)
   Genes: 763034.3.3022.peg

21. alkaline phosphatase (Dihydroneopterin) (AKP1), EC 3.1.3.1
   7,8-dihydroneopterin 3-triphosphate(4-) + 3 H2O => Dihydroneopterin + 2 H+ + 3 phosphate  (cytosol)
   Genes: g.3281.peg.1553 or g.3281.peg.2680 or g.3281.peg.434

22. dihydroneopterin aldolase (DHNPA), EC 4.1.2.25
   Dihydroneopterin => 2-Amino-4-hydroxy-6-hydroxymethyl-7,8-dihydropteridine + glycolaldehyde  (cytosol)
   Genes: 763034.3.1471_8.peg or 763034.3.232_7.peg

23. 2-amino-4-hydroxy-6-hydroxymethyldihydropteridine diphosphokinase (HPPK), EC 2.7.6.3
   2-Amino-4-hydroxy-6-hydroxymethyl-7,8-dihydropteridine + ATP => 2-Amino-4-hydroxy-6-hydroxymethyl-7,8-dihydropteridine diphosphate + AMP + H+  (cytosol)
   Genes: 763034.3.2384.peg or 763034.3.25.peg

24. dihydroneopterin aldolase (DHNPA2), EC 4.1.2.25
   Dihydroneopterin => 6-hydroxymethyl dihydropterin + glycolaldehyde  (cytosol)
   Genes: 763034.3.peg.232

25. 6-hydroxymethyl-dihydropterin pyrophosphokinase (HPPK2), EC 2.7.6.3
   6-hydroxymethyl dihydropterin + ATP => 6-hydroxymethyl-dihydropterin pyrophosphate + AMP + H+  (cytosol)
   Genes: 763034.3.peg.2384 or 763034.3.peg.25

26. Meso-diaminopimelate D-dehydrogenase (DAPMDH), EC 1.4.1.16
   meso-2,6-Diaminoheptanedioate + H2O + NADP+ <=> H+ + L-2-Amino-6-oxopimelate + NADPH + Ammonium  (cytosol)
   Genes: 763034.3.883.peg

27. Dihydroneopterin triphosphate pyrophosphatase (DNTPPA), EC 3.6.1.-
   7,8-dihydroneopterin 3-triphosphate(4-) + H2O => Dihydroneopterin monophosphate + H+ + Diphosphate  (cytosol)

28. Dihydroneopterin monophosphate dephosphorylase (DNMPPA), EC 3.6.1.-
   Dihydroneopterin monophosphate + H2O => Dihydroneopterin + phosphate  (cytosol)

29. 5-Formethyltetrahydrofolate Cyclo-Ligase (FTHFCL), EC 6.3.3.2
   5-formyltetrahydrofolate(2-) + ATP => ADP + 5,10-Methenyltetrahydrofolate + phosphate  (cytosol)
   Genes: g.3281.peg.368

30. GTP 7, 8-8, 9-Dihydrolase (r0120), EC 3.5.4.16
   GTP + H2O => Formamidopyrimidine nucleoside triphosphate  (cytosol)
   Genes: g.3281.peg.1994

31. Formamidopyrimidine Nucleoside Triphosphate 7, 8-8, 9-Dihydrolase (r0775), EC 3.5.4.16
   Formamidopyrimidine nucleoside triphosphate + H2O => 2,5-Diaminopyrimidine nucleoside triphosphate + Formate + H+  (cytosol)
   Genes: g.3281.peg.1994

32. GTP 7, 8-8, 9-Dihydrolase (r0777), EC 3.5.4.16
   2,5-Diaminopyrimidine nucleoside triphosphate => 2,5-Diamino-6-(5-triphosphoryl-3,4-trihydroxy-2-oxopentyl)- amino-4-oxopyrimidine  (cytosol)
   Genes: g.3281.peg.1994

33. 2-Amino-4-Hydroxy-6- (Erythro-1, 2, 3-Trihydroxypropyl) Dihydropteridine Triphosphate 7, 8-8, 9-Dihydrolase (r0708), EC 3.5.4.16
   7,8-dihydroneopterin 3-triphosphate(4-) + H2O => 2,5-Diamino-6-(5-triphosphoryl-3,4-trihydroxy-2-oxopentyl)- amino-4-oxopyrimidine  (cytosol)
   Genes: g.3281.peg.1994

Genes: 763034.3.1370.peg, 763034.3.1371_22.peg, 763034.3.3307_21.peg, g.3281.peg.1553, g.3281.peg.2680, g.3281.peg.434, 763034.3.883.peg, g.3281.peg.994, 763034.3.1115_12.peg, 763034.3.899_11_19.peg, 763034.3.1471_8.peg, 763034.3.232_7.peg, 763034.3.peg.232, g.3281.peg.2660, 763034.3.peg.3022, 763034.3.3022.peg, g.3281.peg.2583, g.3281.peg.18, 763034.3.peg.899, g.3281.peg.3056, g.3281.peg.368, g.3281.peg.3653, g.3281.peg.1500, g.3281.peg.375, g.3281.peg.246, 763034.3.2384.peg, 763034.3.25.peg, 763034.3.peg.2384, 763034.3.peg.25, g.3281.peg.733, g.3281.peg.688, g.3281.peg.1994